Organism: Coffea canephora. Proteins placed by automatic annotation (unreviewed entries).

Sub-pathway: glutathione from L-cysteine and L-glutamate
Step 2 of 2: glutathione synthase (EC 6.3.2.3). Genes: GSCOC_T00001220001 (A0A068VBJ9)
  gamma-L-glutamyl-L-cysteine + glycine + ATP = glutathione + ADP + phosphate + H(+) [RHEA:13557]

Not placed at a step:
Other members. Genes: GSCOC_T00030193001 (A0A068UMK1)

Pathway: glutathione biosynthesis (sulfur metabolism) in Coffea canephora.
